7,8-dihydroneopterin triphosphate biosynthesis in Sunxiuqinia elliptica

Class: Cofactor biosynthesis. Proteins placed by automatic annotation (unreviewed entries).

Sub-pathway: 7,8-dihydroneopterin triphosphate from GTP
Step 1 of 1: GTP cyclohydrolase I (EC 3.5.4.16). Genes: folE (SAMN05216283_10660, A0A1I2INB4), folE (SAMN05216283_11327, A0A1I2KRQ9)
  GTP + H2O = 7,8-dihydroneopterin 3'-triphosphate + formate + H(+) [RHEA:17473]
